Thiamine biosynthesis

Organism: Humulus lupulus var. lupulus
Source: Plant Reactome R-HLP-1119629; GO: thiamine biosynthetic process (GO:0009228)

Inferred computationally, by protein orthology, from the curated rice pathway; names of forms and residue numbers follow that pathway's proteins.

Parent pathway: Cofactor biosyntheses

Steps, following the curated links (steps without a link are placed after those that make their inputs):

Step 1: phosphomethylpyrimidine kinase
Reaction: hydroxymethylpyrimidine phosphate + ATP → 4-amino-5-hydroxymethyl-2-methylpyrimidine-pyrophosphate + ADP
Location: cytosol
Catalysed by: Homologues of phosphomethylpyrimidine kinase/thiamin-phosphate pyrophosphorylase (LOC_OS12G09000.1), phosphomethylpyrimidine kinase activity (EC 2.7.4.7)
Where:
  hydroxymethylpyrimidine phosphate = 4-amino-2-methyl-5-phosphooxymethylpyrimidine
  4-amino-5-hydroxymethyl-2-methylpyrimidine-pyrophosphate = 4-amino-2-methyl-5-diphosphooxymethylpyrimidine
  Homologues of phosphomethylpyrimidine kinase/thiamin-phosphate pyrophosphorylase (LOC_OS12G09000.1) = any of HUMLU_pri_007100F.g6.t1, HUMLU_pri_000785F.g9.t2
Next: step 2

Step 2: thiamine-phosphate diphosphorylase
Reaction: 4-methyl-5-(beta-hydroxyethyl)thiazole phosphate + 4-amino-5-hydroxymethyl-2-methylpyrimidine-pyrophosphate → TMP + PPi
Location: cytosol
Catalysed by: Homologues of phosphomethylpyrimidine kinase/thiamin-phosphate pyrophosphorylase (LOC_OS12G09000.1), thiamine-phosphate diphosphorylase activity (EC 2.5.1.3)
Where:
  4-methyl-5-(beta-hydroxyethyl)thiazole phosphate = 4-methyl-5-(2-phosphonooxyethyl)thiazole
  TMP = thiamine(1+) monophosphate

Step 3: 1-deoxy-D-xylulose-5-phosphate synthase
Reaction: D-glyceraldehyde-3-phosphate + PYR → 1-deoxy-D-xylulose 5-phosphate + CO2
Location: cytosol
Catalysed by: Homologues of transketolase (LOC_OS05G33840.1), 1-deoxy-D-xylulose-5-phosphate synthase activity (EC 2.2.1.7)
Where:
  D-glyceraldehyde-3-phosphate = glyceraldehyde 3-phosphate
  PYR = pyruvate
  Homologues of transketolase (LOC_OS05G33840.1) = any of HUMLU_pri_002303F.g16.t1, HUMLU_pri_000003F.g120.t1
Leads on, in another pathway, to: 2-C-methyl-D-erythritol-4-phosphate+NADP+->1-deoxy-D-xylulose 5-phosphate+NADPH (in Methylerythritol phosphate pathway)

Members (4): HUMLU_pri_000003F.g120.t1, HUMLU_pri_000785F.g9.t2, HUMLU_pri_002303F.g16.t1, HUMLU_pri_007100F.g6.t1